Gut microbiome atlas model msp_0254: D-Glutamine and D-glutamate metabolism
Organism: unclassified Lachnoclostridium (metagenomic species pangenome msp_0254)
3 reactions.
The model file names no subsystems; reactions are grouped by the subsystem or pathway that their identifiers have in BiGG, VMH, KEGG or MetaCyc, so a group may be only a fragment of its pathway.

- L-Glutamate ⇌ D-Glutamate in the cytosol. L-Glutamate racemase (EC 5.1.1.3), no gene assigned.
- ATP + D-Glutamate + UDP-N-acetylmuramoyl-L-alanine → ADP + Phosphate + H+ + UDP-N-acetylmuramoyl-L-alanyl-D-glutamate in the cytosol. UDP-N-acetylmuramoyl-L-alanine:D-glutamate ligase(ADP-forming) (EC 6.3.2.9), no gene assigned.
- ATP + L-Alanine + UDP-MurNAc → ADP + Phosphate + H+ + UDP-N-acetylmuramoyl-L-alanine in the cytosol. UDP-N-acetylmuramate:L-alanine ligase (ADP-forming) (EC 6.3.2.8), no gene assigned.